# Cell cycle organisation > mitosis and meiosis > meiotic recombination > meiotic exit > meiotic exit regulator (MS5/TDM1)

Organism: Capsicum annuum
Source: MapMan bin assignment (PLAZA 5.0)

Genes assigned to this bin (2):
- CAN.G394.18
- CAN.G1274.25

Identifier: 13.3.5.6.1
Parent bin: Cell cycle organisation > mitosis and meiosis > meiotic recombination > meiotic exit
